# Acarbose and validamycin biosynthesis - Streptomyces halobius
KEGG pathway shau00525
Organism: Streptomyces halobius (Prokaryotes > Bacteria > Actinomycetota > Streptomyces)
Genes are placed on KEGG's reference pathway by orthology. The organism may not use every step.
Only part of this genome's gene assignments is listed here.
Class: Metabolism > Biosynthesis of other secondary metabolites

Reactions
- D-Glucose 1-phosphate => dTDP-glucose. dTTP + D-Glucose 1-phosphate <=> Diphosphate + dTDP-glucose (R02328, EC 2.7.7.24). Catalysed by glucose-1-phosphate thymidylyltransferase: rfbA (K9S39_40570).
- dTDP-glucose => dTDP-4-oxo-6-deoxy-D-glucose. dTDP-glucose <=> dTDP-4-oxo-6-deoxy-D-glucose + H2O (R06513, EC 4.2.1.46). Catalysed by dTDP-glucose 4,6-dehydratase: rfbB (K9S39_40765).
